Organism: Alectura lathami. Proteins placed by automatic annotation (unreviewed entries).

Sub-pathway: D-ribose 5-phosphate from D-ribulose 5-phosphate (non-oxidative stage)
Step 1 of 1: ribose-5-phosphate isomerase (EC 5.3.1.6). Genes: Rpia (ALELAT_R03712, A0A7L0W9Q6)
  aldehydo-D-ribose 5-phosphate = D-ribulose 5-phosphate [RHEA:14657]

Sub-pathway: D-glyceraldehyde 3-phosphate and beta-D-fructose 6-phosphate from D-ribose 5-phosphate and D-xylulose 5-phosphate (non-oxidative stage)
Step 2 of 3: transaldolase (EC 2.2.1.2). Genes: Taldo1 (ALELAT_R00126, A0A7L0WHQ8)
  D-sedoheptulose 7-phosphate + D-glyceraldehyde 3-phosphate = D-erythrose 4-phosphate + beta-D-fructose 6-phosphate [RHEA:17053]

Sub-pathway: D-ribulose 5-phosphate from D-glucose 6-phosphate (oxidative stage)
Step 2 of 3: 6-phosphogluconolactonase (EC 3.1.1.31); glucose-6-phosphate dehydrogenase (NADP(+)) (EC 1.1.1.49); glucose-6-phosphate dehydrogenase [NAD(P)(+)] (EC 1.1.1.363); glucose 1-dehydrogenase [NAD(P)(+)] (EC 1.1.1.47). Genes: H6pd (ALELAT_R01557, A0A7L0WFB4)
  6-phospho-D-glucono-1,5-lactone + H2O = 6-phospho-D-gluconate + H(+) [RHEA:12556]
  D-glucose 6-phosphate + NADP(+) = 6-phospho-D-glucono-1,5-lactone + NADPH + H(+) [RHEA:15841]
  D-glucose 6-phosphate + NAD(+) = 6-phospho-D-glucono-1,5-lactone + NADH + H(+) [RHEA:38215]
  D-glucose 6-sulfate + NADP(+) = 6-sulfo-D-glucono-1,5-lactone + NADPH + H(+) [RHEA:62080]
  D-glucose + NADP(+) = D-glucono-1,5-lactone + NADPH + H(+) [RHEA:14405]
  D-glucose + NAD(+) = D-glucono-1,5-lactone + NADH + H(+) [RHEA:14293]
  D-glucosamine 6-phosphate + NADP(+) = 2-amino-2-deoxy-6-phospho-D-glucono-1,5-lactone + NADPH + 2 H(+) [RHEA:62088]
  D-galactose 6-phosphate + NADP(+) = 6-phospho-D-galactono-1,5-lactone + NADPH + H(+) [RHEA:62072]
  D-galactose 6-phosphate + NAD(+) = 6-phospho-D-galactono-1,5-lactone + NADH + H(+) [RHEA:62076]
  2-deoxy-D-glucose 6-phosphate + NADP(+) = 2-deoxy-6-phospho-D-glucono-1,5-lactone + NADPH + H(+) [RHEA:62068]
  2-deoxy-D-glucose 6-phosphate + NAD(+) = 2-deoxy-6-phospho-D-glucono-1,5-lactone + NADH + H(+) [RHEA:62064]
Step 3 of 3: phosphogluconate dehydrogenase (NADP(+)-dependent, decarboxylating) (EC 1.1.1.44). Genes: Pgd (ALELAT_R01563, A0A7L0WGL8)
  6-phospho-D-gluconate + NADP(+) = D-ribulose 5-phosphate + CO2 + NADPH [RHEA:10116]

Pathway: pentose phosphate pathway (carbohydrate degradation) in Alectura lathami.
